Heme O biosynthesis in Aestuariibaculum suncheonense

Class: Porphyrin-containing compound metabolism. Proteins placed by automatic annotation (unreviewed entries).

Sub-pathway: heme O from protoheme
Step 1 of 1: heme o synthase (EC 2.5.1.141). Genes: cyoE (ICJ84_14620, A0A8J6UIL7)
  heme b + (2E,6E)-farnesyl diphosphate + H2O = Fe(II)-heme o + diphosphate [RHEA:28070]
